MapMan bin: Protein biosynthesis > translation elongation > eEF5 poly-P/G elongation factor activity
Species: Asparagus officinalis
Database: MapMan bin assignment (PLAZA 5.0)
Identifier: 17.5.3
Parent bin: Protein biosynthesis > translation elongation
Child terms with annotated genes: Protein biosynthesis > translation elongation > eEF5 poly-P/G elongation factor activity > poly-P/G elongation factor (eEF5/eIF5A) (6); Protein biosynthesis > translation elongation > eEF5 poly-P/G elongation factor activity > regulatory eEF5 hypusination (2)

Protein biosynthesis > translation elongation > eEF5 poly-P/G elongation factor activity > poly-P/G elongation factor (eEF5/eIF5A) (6):
evm.TU.AsparagusV1_01.10.V1.1, evm.TU.AsparagusV1_04.121.V1.1, evm.TU.AsparagusV1_04.1293.V1.1, evm.TU.AsparagusV1_05.1755.V1.1, evm.TU.AsparagusV1_05.3378.V1.1, evm.TU.AsparagusV1_07.155.V1.1

Protein biosynthesis > translation elongation > eEF5 poly-P/G elongation factor activity > regulatory eEF5 hypusination (2):
- evm.TU.AsparagusV1_01.677.V1.1
- evm.TU.AsparagusV1_03.2874.V1.1
